# DNA damage response > homologous recombination repair (HR) > DNA resection MRE11-RAD50-NBS1 (MRN) complex > component RAD50

Organism: Oropetium thomaeum
Source: MapMan bin assignment (PLAZA 5.0)

Genes assigned to this bin (1):
- Ot_Chr1_g11223

Identifier: 14.3.3.2
Parent bin: DNA damage response > homologous recombination repair (HR) > DNA resection MRE11-RAD50-NBS1 (MRN) complex
